Amino Acid Metabolism in Idiomarina loihiensis L2TR
Subsystem of EMBL GEMs Idiomarina loihiensis L2TR, a genome-scale metabolic model of Idiomarina loihiensis L2TR. It holds 4 reactions and 4 genes.
The model file names no subsystems; reactions are grouped by the subsystem or pathway that their identifiers have in BiGG, VMH, KEGG or MetaCyc, so a group may be only a fragment of its pathway.

1. L-alanine dehydrogenase (ALAD_L), EC 1.4.1.1
   L-Alanine + H2O + NAD+ -> H+ + NADH + Ammonium + Pyruvate  (cytosol)
   Genes: ald [WP_011233922_1]

2. Carboxyspermidine dehydrogenase (CSPMDDH), EC 1.5.1.43
   L-Aspartate 4-semialdehyde + H+ + NADPH + Putrescine -> H2O + NADP+ + Carboxyspermidine  (cytosol)
   Genes: IL_RS10275 [WP_011235227_1]

3. Carboxynorspermidine decarboxylase (CSPMDDC), EC 4.1.1.96
   H+ + Carboxyspermidine -> CO2 + Spermidine  (cytosol)
   Genes: nspC [WP_011235228_1]

4. Ornithine transacetylase (ORNTAC), EC 2.3.1.35
   N2-Acetyl-L-ornithine + L-Glutamate <-> N-Acetyl-L-glutamate + Ornithine  (cytosol)
   Genes: IL_RS02970 [WP_011233843_1]